Organism: Tarenaya hassleriana
Source: MapMan bin assignment (PLAZA 5.0)

Genes assigned to this bin (1):
- THA.LOC104821579

MapMan bin: RNA processing > RNA surveillance > exosome complex > EXO9 core complex > component CSL4
Identifier: 16.4.1.1.8
Parent bin: RNA processing > RNA surveillance > exosome complex > EXO9 core complex
